UDP-D-apiose biosynthesis (from UDP-D-glucuronate)

Organism: Solanum lycopersicum
Source: TomatoCyc table of 20230103 (computationally predicted pathway/genome database)

Steps:
1. H+ + UDP-α-D-glucuronate => UDP-D-apiose + CO2 (EC 4.1.1; RXN-7770)
   no enzyme is linked to this step in the database

Identifier: PWY-5113
Pathway class: UDP-sugar Biosynthesis
Linked pathways: UDP-α-D-glucuronate -> UDP-α-D-xylose biosynthesis
Evidence in the reference record: experimental
References: PMID 12969423, 8798473

Summary (from the reference record of this pathway):
General Information: D-Apiose is the only plant cell wall monosaccharide with a branched carbon skeleton. In higher plant, it is mainly found as a component of the rhamnogalacturonan II (RGII) pectin fraction of the primary cell walls. In this pectic polysaccharide, D-apiose acts as attachment point for two complex side chains of RGII [PMID 8798473]. The linkage occurs through the formation of a cyclic diester from the hydroxyl groups of the furanose ring of D-apiose with borate, a micronutrient specifically needed by higher plants. The two remaining hydroxyl groups of the RGII-bound borate diester react with a second D-apiose residue from another RGII chain to form a borate tetraester [PMID 8798473, 10224062]. To date, the pathway leading to the incorporation of D-apiose into this polysaccharide remains largely unknown. Before incorporation the sugar is however activated in the form of UDP-D-apiose from the decarboxylation of UDP-D-glucuronate (this pathway). This reaction occurs in a single enzymatic reaction which involves the decarboxylation of the substrate, followed by re-arrangement of the carbon skeleton and ring contraction. The mechanism of formation of UDP-D-apiose has been proposed in [PMID 12969423]. Enzymatic steps: The enzyme responsible for the formation of UDP-D-apiose was shown to also catalyze the synthesis of UDP-D-xylose, and is commonly known as UDP-D-glucuronate decarboxylase or UDP-apiose/UDP-xylose synthase [PMID 12969423]. The UDP-apiose/UDP-xylose ratio for the Arabidopsis enzyme was determined to be 0.6. The same enzyme was strongly inhibited by UDP-D-galacturonate [PMID 12969423].
